23S rRNA modification in Geovibrio thiophilus DSM 11263

Genome GCF_004087915.1 (Deferribacterota); 8 of 12 orthologous groups present.

- RlmE, 23S rRNA U2552 (ribose-2'-O)-methylase RlmE/FtsJ (COG0293; EC 2.1.1.166): EP073_RS00785 (WP_128465273.1, 197 aa)
- RlmH, 23S rRNA pseudoU1915 N3-methylase RlmH (COG1576; EC 2.1.1.177): EP073_RS02620 (WP_128465616.1, 143 aa)
- RlmK, 23S rRNA G2069 N7-methylase RlmK or C1962 C5-methylase RlmI (COG1092; EC 2.1.1.264): EP073_RS03230 (WP_128465734.1, 406 aa), EP073_RS03930 (WP_128465870.1, 282 aa)
- RlmL, 23S rRNA G2445 N2-methylase RlmL (COG0116; EC 2.1.1.173): EP073_RS10930 (WP_128467182.1, 392 aa)
- RlmN, 23S rRNA A2503 and tRNA A37 adenine C2-methylase RlmN (COG0820; EC 2.1.1.192): EP073_RS09250 (WP_128466865.1, 358 aa)
- RlhA, 23S rRNA C2501 and tRNA U34 5'-hydroxylation protein RlhA/YrrN/YrrO (COG0826): EP073_RS11735 (WP_128467341.1, 397 aa)
- RluA, 23S rRNA- or tRNA-specific pseudouridine synthase RluA (COG0564; EC 5.4.99.28;EC 5.4.99.29): EP073_RS01765 (WP_128465455.1, 307 aa), EP073_RS03925 (WP_128465869.1, 226 aa), EP073_RS08125 (WP_128467800.1, 248 aa), EP073_RS12410 (WP_128467482.1, 228 aa)
- YhaM, 23S rRNA maturation 3'-5' exoribonuclease YhaM (COG3481): EP073_RS06505 (WP_128466355.1, 310 aa)
Not found in this genome: RlmF (COG3129), RlmJ (COG2961), RlmM (COG2933), MrnC (COG1939)
